One subsystem of Gut microbiome atlas model msp_0149, a genome-scale metabolic model of unclassified Bacteroides (metagenomic species pangenome msp_0149): 18 reactions.
The model file names no subsystems; reactions are grouped by the subsystem or pathway that their identifiers have in BiGG, VMH, KEGG or MetaCyc, so a group may be only a fragment of its pathway.

1. NAD+ phosphohydrolase, EC 3.6.1.22, 3.6.1.9
   H2O + NAD => AMP + Nicotinamide ribonucleotide  (cytosol)

2. ATP:nicotinamide-nucleotide adenylyltransferase, EC 2.7.7.1, 2.7.7.18
   ATP + Nicotinamide ribonucleotide <=> NAD + PPi  (cytosol)

3. Nicotinamide-D-ribonucleotide amidohydrolase, EC 3.5.1.42
   H2O + Nicotinamide ribonucleotide => NH3 + Nicotinate ribonucleotide  (cytosol)

4. ATP:nicotinamide-nucleotide adenylyltransferase, EC 2.7.7.1, 2.7.7.18
   ATP + Nicotinate ribonucleotide <=> PPi + Deamido-NAD  (cytosol)

5. Deamino-NAD+:ammonia ligase (AMP-forming), EC 6.3.1.5
   ATP + NH3 + Deamido-NAD => NAD + PPi + AMP  (cytosol)

6. Deamido-NAD+:L-glutamine amido-ligase (AMP-forming), EC 6.3.5.1
   H2O + ATP + L-Glutamine + Deamido-NAD => NAD + PPi + AMP + L-Glutamate  (cytosol)

7. Deamino-NAD+ nucleotidohydrolase, EC 3.6.1.9, 3.6.1.22
   H2O + Deamido-NAD => AMP + Nicotinate ribonucleotide  (cytosol)

8. Nicotinate D-ribonucleotide phosphohydrolase, EC 3.1.3.5
   H2O + Nicotinate ribonucleotide => Phosphate + H+ + Nicotinate D-ribonucleoside  (cytosol)

9. Nicotinate D-ribonucleoside:orthophosphate ribosyltransferase, EC 2.4.2.1
   Phosphate + Nicotinate D-ribonucleoside <=> Niacin + Ribose 1-phosphate  (cytosol)

10. N-Ribosylnicotinamide:orthophosphate ribosyltransferase, EC 2.4.2.1
   Phosphate + N-Ribosylnicotinamide <=> Nicotinamide + Ribose 1-phosphate  (cytosol)

11. Nicotinate-nucleotide:pyrophosphate phosphoribosyltransferase, EC 2.4.2.19
   CO2 + PPi + Nicotinate ribonucleotide <=> 2 H+ + PRPP + Quinolinate  (cytosol)

12. Nicotinamide ribonucleotide phosphohydrolase, EC 3.1.3.5
   H2O + Nicotinamide ribonucleotide => Phosphate + H+ + N-Ribosylnicotinamide  (cytosol)

13. ATP:NAD+ 2'-phosphotransferase, EC 2.7.1.23
   ATP + NAD => NADP + ADP  (cytosol)

14. L-aspartate oxidase, EC 1.4.3.16
   O2 + L-Aspartate => H2O2 + H+ + Iminoaspartate  (cytosol)

15. quinolinate synthase, EC 2.5.1.72
   Glycerone-phosphate + Iminoaspartate => 2 H2O + Phosphate + H+ + Quinolinate  (cytosol)

16. nicotinate:NADP+ 6-oxidoreductase (hydroxylating), EC 1.17.1.5
   NADPH + H+ + 6-Hydroxynicotinate => H2O + NADP + Niacin  (cytosol)

17. Aldehyde:oxygen oxidoreductase, EC 1.2.3.1
   H2O + O2 + 1-Methylnicotinamide => H2O2 + H+ + 1-Methyl-4-pyridone-3-carboximide  (cytosol)

18. Aldehyde:oxygen oxidoreductase, EC 1.2.3.1
   H2O + O2 + 1-Methylnicotinamide => H2O2 + H+ + N'-Methyl-2-pyridone-5-carboxamide  (cytosol)

Subsystem: Nicotinate and nicotinamide metabolism